# Peptidoglycan biosynthesis - Prevotella intermedia
KEGG pathway pit00550
Organism: Prevotella intermedia (Prokaryotes > Bacteria > Bacteroidota > Prevotella)
Genes are placed on KEGG's reference pathway by orthology. The organism may not use every step.
Class: Metabolism > Glycan biosynthesis and metabolism

[Reactions]
* UDP-N-acetyl-alpha-D-glucosamine => UDP-N-acetyl-3-(1-carboxyvinyl)-D-glucosamine. Phosphoenolpyruvate + UDP-N-acetyl-alpha-D-glucosamine <=> UDP-N-acetyl-3-(1-carboxyvinyl)-D-glucosamine + Orthophosphate (R00660, EC 2.5.1.7). Catalysed by UDP-N-acetylglucosamine 1-carboxyvinyltransferase: murA (PIN17_A0146).
* UDP-N-acetyl-3-(1-carboxyvinyl)-D-glucosamine => UDP-N-acetylmuramate. UDP-N-acetylmuramate + NAD+ <=> UDP-N-acetyl-3-(1-carboxyvinyl)-D-glucosamine + NADH + H+ (R03191, EC 1.3.1.98). Catalysed by UDP-N-acetylmuramate dehydrogenase: murB (PIN17_0323).
* UDP-N-acetylmuramate => UDP-N-acetylmuramoyl-L-alanine. ATP + UDP-N-acetylmuramate + L-Alanine <=> ADP + Orthophosphate + UDP-N-acetylmuramoyl-L-alanine (R03193, EC 6.3.2.8). Catalysed by UDP-N-acetylmuramate--alanine ligase: murC (PIN17_A0314).
* UDP-N-acetylmuramoyl-L-alanine => UDP-N-acetylmuramoyl-L-alanyl-D-glutamate. ATP + UDP-N-acetylmuramoyl-L-alanine + D-Glutamate <=> ADP + Orthophosphate + UDP-N-acetylmuramoyl-L-alanyl-D-glutamate (R02783, EC 6.3.2.9). Catalysed by UDP-N-acetylmuramoylalanine--D-glutamate ligase: murD (PIN17_A0317).
* UDP-N-acetylmuramoyl-L-alanyl-gamma-D-glutamyl-L-lysine + D-Alanyl-D-alanine => UDPMurNAc(oyl-L-Ala-D-gamma-Glu-L-Lys-D-Ala-D-Ala). ATP + UDP-N-acetylmuramoyl-L-alanyl-gamma-D-glutamyl-L-lysine + D-Alanyl-D-alanine <=> ADP + Orthophosphate + UDPMurNAc(oyl-L-Ala-D-gamma-Glu-L-Lys-D-Ala-D-Ala) (R04573, EC 6.3.2.10). Catalysed by Alr-MurF fusion protein: alr (PIN17_A0068); UDP-N-acetylmuramoyl-tripeptide--D-alanyl-D-alanine ligase: murF (PIN17_A0460).
* UDPMurNAc(oyl-L-Ala-D-gamma-Glu-L-Lys-D-Ala-D-Ala) + di-trans,poly-cis-Undecaprenyl phosphate => MurAc(oyl-L-Ala-D-gamma-Glu-L-Lys-D-Ala-D-Ala)-diphospho-undecaprenol. UDPMurNAc(oyl-L-Ala-D-gamma-Glu-L-Lys-D-Ala-D-Ala) + di-trans,poly-cis-Undecaprenyl phosphate <=> UMP + MurAc(oyl-L-Ala-D-gamma-Glu-L-Lys-D-Ala-D-Ala)-diphospho-undecaprenol (R05629, EC 2.7.8.13). Catalysed by phospho-N-acetylmuramoyl-pentapeptide-transferase: PIN17_A0318.
* MurAc(oyl-L-Ala-D-gamma-Glu-L-Lys-D-Ala-D-Ala)-diphospho-undecaprenol => Undecaprenyl-diphospho-N-acetylmuramoyl-(N-acetylglucosamine)-L-alanyl-gamma-D-glutamyl-L-lysyl-D-alanyl-D-alanine. MurAc(oyl-L-Ala-D-gamma-Glu-L-Lys-D-Ala-D-Ala)-diphospho-undecaprenol + UDP-N-acetyl-alpha-D-glucosamine <=> Undecaprenyl-diphospho-N-acetylmuramoyl-(N-acetylglucosamine)-L-alanyl-gamma-D-glutamyl-L-lysyl-D-alanyl-D-alanine + UDP (R05662, EC 2.4.1.227). Catalysed by UDP-N-acetylglucosamine--N-acetylmuramyl-(pentapeptide) pyrophosphoryl-undecaprenol N-acetylglucosamine transferase: murG (PIN17_A0315).
* UDP-N-acetylmuramoyl-L-alanyl-D-glutamate => UDP-N-acetylmuramoyl-L-alanyl-gamma-D-glutamyl-meso-2,6-diaminopimelate. ATP + UDP-N-acetylmuramoyl-L-alanyl-D-glutamate + meso-2,6-Diaminoheptanedioate <=> ADP + Orthophosphate + UDP-N-acetylmuramoyl-L-alanyl-gamma-D-glutamyl-meso-2,6-diaminopimelate (R02788, EC 6.3.2.13). Catalysed by UDP-N-acetylmuramoyl-L-alanyl-D-glutamate--2,6-diaminopimelate ligase: murE (PIN17_A0319).
* UDP-N-acetylmuramoyl-L-alanyl-gamma-D-glutamyl-meso-2,6-diaminopimelate + D-Alanyl-D-alanine => UDP-N-acetylmuramoyl-L-alanyl-D-glutamyl-6-carboxy-L-lysyl-D-alanyl-D-alanine. ATP + UDP-N-acetylmuramoyl-L-alanyl-gamma-D-glutamyl-meso-2,6-diaminopimelate + D-Alanyl-D-alanine <=> ADP + Orthophosphate + UDP-N-acetylmuramoyl-L-alanyl-D-glutamyl-6-carboxy-L-lysyl-D-alanyl-D-alanine (R04617, EC 6.3.2.10). Catalysed by Alr-MurF fusion protein: alr; UDP-N-acetylmuramoyl-tripeptide--D-alanyl-D-alanine ligase: murF.
* UDP-N-acetylmuramoyl-L-alanyl-D-glutamyl-6-carboxy-L-lysyl-D-alanyl-D-alanine + di-trans,poly-cis-Undecaprenyl phosphate => Undecaprenyl-diphospho-N-acetylmuramoyl-L-alanyl-D-glutamyl-meso-2,6-diaminopimeloyl-D-alanyl-D-alanine. UDP-N-acetylmuramoyl-L-alanyl-D-glutamyl-6-carboxy-L-lysyl-D-alanyl-D-alanine + di-trans,poly-cis-Undecaprenyl phosphate <=> UMP + Undecaprenyl-diphospho-N-acetylmuramoyl-L-alanyl-D-glutamyl-meso-2,6-diaminopimeloyl-D-alanyl-D-alanine (R05630, EC 2.7.8.13). Catalysed by phospho-N-acetylmuramoyl-pentapeptide-transferase: PIN17_A0318.
* Undecaprenyl-diphospho-N-acetylmuramoyl-L-alanyl-D-glutamyl-meso-2,6-diaminopimeloyl-D-alanyl-D-alanine => Undecaprenyl-diphospho-N-acetylmuramoyl-(N-acetylglucosamine)-L-alanyl-D-glutamyl-meso-2,6-diaminopimeloyl-D-alanyl-D-alanine. Undecaprenyl-diphospho-N-acetylmuramoyl-L-alanyl-D-glutamyl-meso-2,6-diaminopimeloyl-D-alanyl-D-alanine + UDP-N-acetyl-alpha-D-glucosamine <=> Undecaprenyl-diphospho-N-acetylmuramoyl-(N-acetylglucosamine)-L-alanyl-D-glutamyl-meso-2,6-diaminopimeloyl-D-alanyl-D-alanine + UDP (R05032, EC 2.4.1.227). Catalysed by UDP-N-acetylglucosamine--N-acetylmuramyl-(pentapeptide) pyrophosphoryl-undecaprenol N-acetylglucosamine transferase: murG.
* UDP-N-acetyl-3-(1-carboxyvinyl)-D-glucosamine => UDP-N-acetylmuramate. UDP-N-acetylmuramate + NADP+ <=> UDP-N-acetyl-3-(1-carboxyvinyl)-D-glucosamine + NADPH + H+ (R03192, EC 1.3.1.98). Catalysed by UDP-N-acetylmuramate dehydrogenase: murB.
* D-Alanine <=> D-Alanyl-D-alanine. ATP + 2 D-Alanine <=> ADP + Orthophosphate + D-Alanyl-D-alanine (R01150, EC 6.3.2.4). Catalysed by D-alanine-D-alanine ligase: PIN17_A0435.
* trans,trans-Farnesyl diphosphate => di-trans,poly-cis-Undecaprenyl diphosphate. trans,trans-Farnesyl diphosphate + 8 Isopentenyl diphosphate <=> di-trans,poly-cis-Undecaprenyl diphosphate + 8 Diphosphate (R06447, EC 2.5.1.31). Catalysed by undecaprenyl diphosphate synthase: uppS (PIN17_A0683).
* di-trans,poly-cis-Undecaprenyl diphosphate => di-trans,poly-cis-Undecaprenyl phosphate. di-trans,poly-cis-Undecaprenyl diphosphate + H2O <=> di-trans,poly-cis-Undecaprenyl phosphate + Orthophosphate (R05627, EC 3.6.1.27). Catalysed by undecaprenyl-diphosphatase: PIN17_A1924; undecaprenyl-diphosphatase: PIN17_0148.

[Other genes on the map]
* mtgA (PIN17_A1646): monofunctional biosynthetic peptidoglycan transglycosylase [K03814; EC 2.4.99.28]
* PIN17_0070: transglycosylase [K05366; EC 2.4.99.28, 3.4.16.4]
* PIN17_A1659: transglycosylase [K05366; EC 2.4.99.28, 3.4.16.4]
* PIN17_A0316: cell cycle protein, FtsW/RodA/SpoVE family [K03588; EC 2.4.99.28]
* PIN17_A1991: putative rod shape-determining protein RodA [K05837; EC 2.4.99.28]
* PIN17_0374: penicillin-binding protein, transpeptidase domain protein [K05515; EC 3.4.16.4]
* mrdA (PIN17_A1992): penicillin-binding protein 2 [K05515; EC 3.4.16.4]
* PIN17_A0320: penicillin-binding protein, transpeptidase domain protein [K03587; EC 3.4.16.4]
* PIN17_A1122: D-alanyl-D-alanine carboxypeptidase/D-alanyl-D-alanine-endopeptidase-like protein [K07259; EC 3.4.16.4, 3.4.21.-]
